beta-Alanine metabolism - Poriferisphaera corsica
KEGG pathway pcor00410
Organism: Poriferisphaera corsica (Prokaryotes > Bacteria > Planctomycetota > Poriferisphaera)
Projected from a reference pathway through KEGG orthologs, so not all of it need apply to this organism.
Class: Metabolism > Metabolism of other amino acids

Reactions
beta-Alanine => Pantothenate. ATP + (R)-Pantoate + beta-Alanine <=> AMP + Diphosphate + Pantothenate (R02473, EC 6.3.2.1). Catalysed by pantoate--beta-alanine ligase: panC (KS4_01850).
L-Aspartate => beta-Alanine. L-Aspartate <=> beta-Alanine + CO2 (R00489, EC 4.1.1.11, 4.1.1.15). Catalysed by aspartate 1-decarboxylase: panD (KS4_24540); glutamate decarboxylase: gadB (KS4_14240).
3-Aminopropanal => beta-Alanine. 3-Aminopropanal + NAD+ + H2O <=> beta-Alanine + NADH + H+ (R00904, EC 1.2.1.3). Catalysed by aldehyde dehydrogenase (NAD+): aldA (KS4_17510).
4-Aminobutyraldehyde => 4-Aminobutanoate. 4-Aminobutyraldehyde + NAD+ + H2O <=> 4-Aminobutanoate + NADH + H+ (R02549, EC 1.2.1.3). Catalysed by aldehyde dehydrogenase (NAD+): aldA.
